A KEGG organism pathway
Organism: Phocoena sinus (vaquita) (Eukaryotes > Animals > Mammals > Artiodactyla)
Projected from a reference pathway through KEGG orthologs, so not all of it need apply to this organism.

Reaction sequence 1
1) GTP => Formamidopyrimidine nucleoside triphosphate. GTP + H2O <=> Formamidopyrimidine nucleoside triphosphate (R00428, EC 3.5.4.16). Catalysed by GTP cyclohydrolase IA: GCH1 (116749400).
2) Formamidopyrimidine nucleoside triphosphate => 2,5-Diaminopyrimidine nucleoside triphosphate. Formamidopyrimidine nucleoside triphosphate + H2O <=> 2,5-Diaminopyrimidine nucleoside triphosphate + Formate (R05046, EC 3.5.4.16). Catalysed by GTP cyclohydrolase IA: GCH1.
3) 2,5-Diaminopyrimidine nucleoside triphosphate <=> 2,5-Diamino-6-(5'-triphosphoryl-3',4'-trihydroxy-2'-oxopentyl)-amino-4-oxopyrimidine (R05048, EC 3.5.4.16). Catalysed by GTP cyclohydrolase IA: GCH1.
4) 2,5-Diamino-6-(5'-triphosphoryl-3',4'-trihydroxy-2'-oxopentyl)-amino-4-oxopyrimidine => 7,8-Dihydroneopterin 3'-triphosphate. 7,8-Dihydroneopterin 3'-triphosphate + H2O <=> 2,5-Diamino-6-(5'-triphosphoryl-3',4'-trihydroxy-2'-oxopentyl)-amino-4-oxopyrimidine (R04639, EC 3.5.4.16). Catalysed by GTP cyclohydrolase IA: GCH1.
5) 7,8-Dihydroneopterin 3'-triphosphate => 6-Pyruvoyltetrahydropterin. 7,8-Dihydroneopterin 3'-triphosphate <=> 6-Pyruvoyltetrahydropterin + Triphosphate (R04286, EC 4.2.3.12). Catalysed by 6-pyruvoyltetrahydropterin/6-carboxytetrahydropterin synthase: PTS (116758788).
6) 6-Pyruvoyltetrahydropterin => Tetrahydrobiopterin. Tetrahydrobiopterin + 2 NADP+ <=> 6-Pyruvoyltetrahydropterin + 2 NADPH + 2 H+ (R08208, EC 1.1.1.153). Catalysed by sepiapterin reductase: SPR (116764792).

Reaction sequence 2
1) GTP => (8S)-3',8-Cyclo-7,8-dihydroguanosine 5'-triphosphate. GTP + S-Adenosyl-L-methionine + Reduced acceptor <=> (8S)-3',8-Cyclo-7,8-dihydroguanosine 5'-triphosphate + 5'-Deoxyadenosine + L-Methionine + Acceptor (R09394, EC 4.1.99.22). Catalysed by GTP 3',8-cyclase / cyclic pyranopterin monophosphate synthase: MOCS1 (116761933).
2) (8S)-3',8-Cyclo-7,8-dihydroguanosine 5'-triphosphate => Precursor Z. (8S)-3',8-Cyclo-7,8-dihydroguanosine 5'-triphosphate + H2O <=> Precursor Z + Diphosphate (R11372, EC 4.6.1.17). Catalysed by GTP 3',8-cyclase / cyclic pyranopterin monophosphate synthase: MOCS1.
3) Precursor Z => Molybdopterin. Precursor Z + 2 Thiocarboxy-[sulfur-carrier protein] <=> Molybdopterin + 2 Sulfur-carrier protein (R09395, EC 2.8.1.12). Catalysed by molybdopterin synthase catalytic subunit: MOCS2 (116750844).
4) Molybdopterin => Adenylated molybdopterin. ATP + Molybdopterin <=> Diphosphate + Adenylated molybdopterin (R09726, EC 2.7.7.75). Catalysed by gephyrin: GPHN (116749349).
5) Adenylated molybdopterin => Molybdoenzyme molybdenum cofactor. Adenylated molybdopterin + Molybdate <=> Molybdoenzyme molybdenum cofactor + AMP + H2O (R09735, EC 2.10.1.1). Catalysed by gephyrin: GPHN.

Reaction sequence 3 (genes listed for only part of it)
1) GTP => Formamidopyrimidine nucleoside triphosphate. Reaction R00428 (GCH1), as in step 1 of reaction sequence 1.
2) Formamidopyrimidine nucleoside triphosphate => 2,5-Diaminopyrimidine nucleoside triphosphate. Reaction R05046 (GCH1), as in step 2 of reaction sequence 1.
3) 2,5-Diaminopyrimidine nucleoside triphosphate => 2,5-Diamino-6-(5'-triphosphoryl-3',4'-trihydroxy-2'-oxopentyl)-amino-4-oxopyrimidine. Reaction R05048 (GCH1), as in step 3 of reaction sequence 1.
4) 2,5-Diamino-6-(5'-triphosphoryl-3',4'-trihydroxy-2'-oxopentyl)-amino-4-oxopyrimidine => 7,8-Dihydroneopterin 3'-triphosphate. Reaction R04639 (GCH1), as in step 4 of reaction sequence 1.
5) 7,8-Dihydroneopterin 3'-triphosphate => Dihydroneopterin phosphate. Reaction R04638. No gene is listed for this step.
6) Dihydroneopterin phosphate => 7,8-Dihydroneopterin. Reaction R04621. No gene is listed for this step.
Alternative to steps 5-6: 7,8-Dihydroneopterin 3'-triphosphate => 7,8-Dihydroneopterin. 7,8-Dihydroneopterin 3'-triphosphate + 3 H2O <=> 7,8-Dihydroneopterin + 3 Orthophosphate (R04620, EC 3.1.3.1). Catalysed by alkaline phosphatase: ALPL (116743704), 116756688.
7) 7,8-Dihydroneopterin => 6-(Hydroxymethyl)-7,8-dihydropterin. Reaction R03504. No gene is listed for this step.
8) 6-(Hydroxymethyl)-7,8-dihydropterin => 6-Hydroxymethyl-7,8-dihydropterin diphosphate. Reaction R03503. No gene is listed for this step.
9) From the product of step 7: 6-(Hydroxymethyl)-7,8-dihydropterin => Dihydropteroate. Reaction R03066. No gene is listed for this step.
10) From the product of step 8: 6-Hydroxymethyl-7,8-dihydropterin diphosphate => Dihydropteroate. Reaction R03067. No gene is listed for this step.
11) Dihydropteroate => Dihydrofolate. ATP + Dihydropteroate + L-Glutamate <=> ADP + Orthophosphate + Dihydrofolate (R02237, EC 6.3.2.17). Catalysed by folylpolyglutamate synthase: FPGS (116755295).
12) Dihydrofolate <=> Tetrahydrofolate. Tetrahydrofolate + NAD+ <=> Dihydrofolate + NADH + H+ (R00936, EC 1.5.1.3). Catalysed by dihydrofolate reductase: DHFR (116752344), 116757646, 116757985, 116759048, 116759053. Alternatively: Tetrahydrofolate + NADP+ <=> Dihydrofolate + NADPH + H+ (R00939, EC 1.5.1.3). Catalysed by dihydrofolate reductase: DHFR, 116757646, 116757985, 116759048, 116759053.

Further reactions
7,8-Dihydroneopterin 3'-triphosphate => 6-Carboxy-5,6,7,8-tetrahydropterin. 7,8-Dihydroneopterin 3'-triphosphate + H2O <=> 6-Carboxy-5,6,7,8-tetrahydropterin + Acetaldehyde + Triphosphate (R09959, EC 4.1.2.50). Catalysed by 6-pyruvoyltetrahydropterin/6-carboxytetrahydropterin synthase: PTS.
Dihydrofolate <=> Folate. Dihydrofolate + NAD+ <=> Folate + NADH + H+ (R02235, EC 1.5.1.3). Catalysed by dihydrofolate reductase: DHFR, 116757646, 116757985, 116759048, 116759053.
Folate => Tetrahydrofolate. Tetrahydrofolate + 2 NAD+ <=> Folate + 2 NADH + 2 H+ (R00937, EC 1.5.1.3). Catalysed by dihydrofolate reductase: DHFR, 116757646, 116757985, 116759048, 116759053.
Tetrahydrofolate <=> THF-L-glutamate. ATP + Tetrahydrofolate + L-Glutamate <=> ADP + Orthophosphate + THF-L-glutamate (R00942, EC 6.3.2.17). Catalysed by folylpolyglutamate synthase: FPGS.
Folate => Tetrahydrofolate. Tetrahydrofolate + 2 NADP+ <=> Folate + 2 NADPH + 2 H+ (R00940, EC 1.5.1.3). Catalysed by dihydrofolate reductase: DHFR, 116757646, 116757985, 116759048, 116759053.
Dihydrofolate <=> Folate. Dihydrofolate + NADP+ <=> Folate + NADPH + H+ (R02236, EC 1.5.1.3). Catalysed by dihydrofolate reductase: DHFR, 116757646, 116757985, 116759048, 116759053.
6-Pyruvoyltetrahydropterin => 6-Lactoyl-5,6,7,8-tetrahydropterin. 6-Lactoyl-5,6,7,8-tetrahydropterin + NADP+ <=> 6-Pyruvoyltetrahydropterin + NADPH + H+ (R04285, EC 1.1.1.184, 1.1.1.21). Catalysed by aldehyde reductase: 116759121, 116759585; carbonyl reductase 1: 116753471.
6-Lactoyl-5,6,7,8-tetrahydropterin => Tetrahydrobiopterin. Tetrahydrobiopterin + NADP+ <=> 6-Lactoyl-5,6,7,8-tetrahydropterin + NADPH + H+ (R01813, EC 1.1.1.153). Catalysed by sepiapterin reductase: SPR.
Tetrahydrobiopterin => 4a-Hydroxytetrahydrobiopterin. L-Phenylalanine + Tetrahydrobiopterin + Oxygen <=> L-Tyrosine + 4a-Hydroxytetrahydrobiopterin (R07211, EC 1.14.16.1). Catalysed by phenylalanine-4-hydroxylase: PAH (116760617).
4a-Hydroxytetrahydrobiopterin => Dihydrobiopterin. 4a-Hydroxytetrahydrobiopterin <=> Dihydrobiopterin + H2O (R04734, EC 4.2.1.96). Catalysed by 4a-hydroxytetrahydrobiopterin dehydratase: PCBD1 (116741253), PCBD2 (116751392), 116753911.
Dihydrobiopterin <=> Tetrahydrobiopterin. Dihydrobiopterin + NADH + H+ <=> Tetrahydrobiopterin + NAD+ (R01793, EC 1.5.1.34). Catalysed by dihydropteridine reductase: QDPR (116754551).
Tetrahydrobiopterin => 4a-Hydroxytetrahydrobiopterin. L-Tyrosine + Tetrahydrobiopterin + Oxygen <=> 3,4-Dihydroxy-L-phenylalanine + 4a-Hydroxytetrahydrobiopterin (R07212, EC 1.14.16.2). Catalysed by tyrosine 3-monooxygenase: TH (116757983).
Tetrahydrobiopterin => 4a-Hydroxytetrahydrobiopterin. L-Tryptophan + Tetrahydrobiopterin + Oxygen <=> 5-Hydroxy-L-tryptophan + 4a-Hydroxytetrahydrobiopterin (R07213, EC 1.14.16.4). Catalysed by tryptophan 5-monooxygenase: TPH1 (116758349), TPH2 (116761326).
Dihydrobiopterin <=> Tetrahydrobiopterin. Dihydrobiopterin + NADPH + H+ <=> Tetrahydrobiopterin + NADP+ (R01794, EC 1.5.1.34). Catalysed by dihydropteridine reductase: QDPR.
7,8-Dihydrobiopterin => Tetrahydrobiopterin. Tetrahydrobiopterin + NADP+ <=> 7,8-Dihydrobiopterin + NADPH + H+ (R11765, EC 1.5.1.3). Catalysed by dihydrofolate reductase: DHFR, 116757646, 116757985, 116759048, 116759053.
Sepiapterin => 7,8-Dihydrobiopterin. 7,8-Dihydrobiopterin + NADP+ <=> Sepiapterin + NADPH + H+ (R02975, EC 1.1.1.153, 1.1.1.184). Catalysed by sepiapterin reductase: SPR; carbonyl reductase 1: 116753471.
6-Pyruvoyltetrahydropterin => 6-(1'-Hydroxy-2'-oxopropyl)-tetrahydropterin. 6-(1'-Hydroxy-2'-oxopropyl)-tetrahydropterin + NADP+ <=> 6-Pyruvoyltetrahydropterin + NADPH + H+ (R11763, EC 1.1.1.153, 1.1.1.213). Catalysed by sepiapterin reductase: SPR; aldo-keto reductase family 1 member C3: 116748968, 116749098.
6-(1'-Hydroxy-2'-oxopropyl)-tetrahydropterin => Tetrahydrobiopterin. Tetrahydrobiopterin + NADP+ <=> 6-(1'-Hydroxy-2'-oxopropyl)-tetrahydropterin + NADPH + H+ (R11764, EC 1.1.1.21). Catalysed by aldehyde reductase: 116759121, 116759585.
Molybdoenzyme molybdenum cofactor => Thio-molybdenum cofactor. Molybdoenzyme molybdenum cofactor + L-Cysteine + Reduced acceptor + H+ <=> Thio-molybdenum cofactor + L-Alanine + H2O + Acceptor (R11583, EC 2.8.1.9). Catalysed by molybdenum cofactor sulfurtransferase: MOCOS (116739177).
THF-polyglutamate <=> THF-polyglutamate. ATP + THF-polyglutamate(n) + L-Glutamate <=> ADP + Orthophosphate + THF-polyglutamate(n+1) (R04241, EC 6.3.2.17). Catalysed by folylpolyglutamate synthase: FPGS.
THF-polyglutamate => Tetrahydrofolate. THF-polyglutamate + (n-1) H2O <=> Tetrahydrofolate + (n-1) L-Glutamate (R04242, EC 3.4.19.9). Catalysed by gamma-glutamyl hydrolase: GGH (116742760).

This pathway is Folate biosynthesis - Phocoena sinus (vaquita).
KEGG pathway psiu00790
Class: Metabolism > Metabolism of cofactors and vitamins

Modules complete in this genome
Tetrahydrobiopterin biosynthesis, GTP => BH4 (M00842)
Molybdenum cofactor biosynthesis, GTP => molybdenum cofactor (M00880)
